Siroheme biosynthesis in Rufibacter hautae

Class: Porphyrin-containing compound metabolism. Proteins placed by automatic annotation (unreviewed entries).

Sub-pathway: sirohydrochlorin from precorrin-2
Step 1 of 1: precorrin-2 dehydrogenase (EC 1.3.1.76). Genes: FOA19_03020 (A0A5B6TJW7)
  precorrin-2 + NAD(+) = sirohydrochlorin + NADH + 2 H(+) [RHEA:15613]
